Disease: esophagus adenocarcinoma
Species: Mus musculus
Database: Rat Genome Database disease ontology annotations
Description: An esophageal carcinoma that derives from epithelial cells of glandular origin.
Identifier: DOID:4914
Synonyms: adenocarcinoma of esophagus; esophageal adenocarcinoma; oesophageal adenocarcinoma
Parent terms: is a esophageal carcinoma; is a adenocarcinoma; is a Esophageal Neoplasms
Child terms with annotated genes: Barrett's adenocarcinoma (3)
Evidence codes: ISO sequence orthology

Genes annotated directly (51):
- Abl1 (Abl proto-oncogene 1, non-receptor tyrosine kinase): onset, ISO PMID:21472143
- Arid1a (AT-rich interaction domain 1A): ISO from CTD PMID:23525077 | disease progression, ISO PMID:31906887
- Barx1 (BarH-like homeobox 1): ISO from CTD PMID:24121790
- Bcl2 (B cell leukemia/lymphoma 2): onset, ISO PMID:21472143
- Becn1 (beclin 1, autophagy related): ISO PMID:22301112
- Birc3 (baculoviral IAP repeat-containing 3): treatment, ISO PMID:26291056
- Casp8 (caspase 8): onset, ISO PMID:21472143
- Cdc5l (cell division cycle 5-like): disease progression, ISO PMID:15725809
- Cdkn2a (cyclin dependent kinase inhibitor 2A): ISO from CTD PMID:23525077
- Crtc1 (CREB regulated transcription coactivator 1): ISO from CTD PMID:24121790
- Ctsb (cathepsin B): ISO PMID:9770500
- Cyp19a1 (cytochrome P450, family 19, subfamily a, polypeptide 1): onset, ISO PMID:21472143
- Cyp24a1 (cytochrome P450, family 24, subfamily a, polypeptide 1): treatment, ISO PMID:30187205
- Dock2 (dedicator of cyto-kinesis 2): ISO from CTD PMID:23525077
- Elmo1 (engulfment and cell motility 1): ISO from CTD PMID:23525077
- Emx2 (empty spiracles homeobox 2): ISO PMID:31432154
- Ercc1 (excision repair cross-complementing rodent repair deficiency, complementation group 1): susceptibility, ISO PMID:18478337
- Fas (Fas cell surface death receptor): ISO PMID:10340890
- Foxa1 (forkhead box A1): ISO PMID:12234996
- Foxp1 (forkhead box P1): ISO from CTD PMID:24121790; ISO PMID:26383589
- Ghrl (ghrelin): onset, ISO PMID:21472143
- Gpx3 (glutathione peroxidase 3): susceptibility, ISO PMID:22715394
- Grb7 (growth factor receptor bound protein 7): exacerbates, ISO PMID:32737994 | treatment, ISO PMID:31809243
- Gstm1 (glutathione S-transferase, mu 1): ISO PMID:17064856
- Gstt1 (glutathione S-transferase, theta 1): ISO PMID:17064856
- Kdr (kinase insert domain protein receptor): onset, ISO PMID:21472143
- Mir21a (microRNA 21a): disease progression, ISO PMID:26481465
- Mmp12 (matrix metallopeptidase 12): ISO PMID:19321798
- Mmp14 (matrix metallopeptidase 14 (membrane-inserted)): onset, ISO PMID:21472143
- Mmp1a (matrix metallopeptidase 1a (interstitial collagenase)): susceptibility, ISO PMID:19321798
- Mmp1b (matrix metallopeptidase 1b (interstitial collagenase)): susceptibility, ISO PMID:19321798
- Mmp3 (matrix metallopeptidase 3): ISO PMID:19321798
- Mmp9 (matrix metallopeptidase 9): ISO PMID:25562781
- Nell1 (NEL-like 1): ISO from CTD PMID:17452981
- Nos3 (nitric oxide synthase 3, endothelial cell): onset, ISO PMID:21472143
- Pik3ca (phosphatidylinositol-4,5-bisphosphate 3-kinase catalytic subunit alpha): ISO from CTD PMID:23525077
- Ptger2 (prostaglandin E receptor 2 (subtype EP2)): ISO PMID:22165968
- Ptger3 (prostaglandin E receptor 3 (subtype EP3)): ISO PMID:22165968
- Ptger4 (prostaglandin E receptor 4 (subtype EP4)): ISO PMID:22165968
- Ptges (prostaglandin E synthase): ISO PMID:22165968
- Ptgs1 (prostaglandin-endoperoxide synthase 1): ISO PMID:22165968
- Ptgs2 (prostaglandin-endoperoxide synthase 2): ISO from CTD PMID:12507933; ISO PMID:22165968 | disease progression, ISO PMID:12055587
- Slc67a1 (solute carrier family 67 member 1): disease progression, ISO PMID:23243219
- Smad4 (SMAD family member 4): ISO from CTD PMID:23525077
- Smo (smoothened, frizzled class receptor): treatment, ISO PMID:23108119
- Sod2 (superoxide dismutase 2, mitochondrial): ISO PMID:17785574
- Spart (spartin): ISO from CTD PMID:23525077
- Tlr4 (toll-like receptor 4): ISO from CTD PMID:23525077
- Tnfrsf10b (tumor necrosis factor receptor superfamily, member 10b): onset, ISO PMID:21472143
- Trp53 (transformation related protein 53): ISO from CTD PMID:23525077
- Vdr (vitamin D (1,25-dihydroxyvitamin D3) receptor): disease progression, ISO PMID:24951052 | susceptibility, ISO PMID:25910066

Further genes annotated to more specific terms (2):
- Cyp26a1 (cytochrome P450, family 26, subfamily a, polypeptide 1)
- Gpx7 (glutathione peroxidase 7)
